# Lysine biosynthesis - Streptococcus infantarius subsp. infantarius
KEGG pathway sif00300
Organism: Streptococcus infantarius subsp. infantarius (Prokaryotes > Bacteria > Bacilli > Streptococcus)
Genes are placed on KEGG's reference pathway by orthology. The organism may not use every step.
Class: Metabolism > Amino acid metabolism

Lysine biosynthesis, acetyl-DAP pathway, aspartate => lysine (module M00525, partly present):
Step 1: L-Aspartate => 4-Phospho-L-aspartate. ATP + L-Aspartate <=> ADP + 4-Phospho-L-aspartate (R00480, EC 2.7.2.4). Catalysed by aspartate kinase: Sinf_0311.
Step 2: 4-Phospho-L-aspartate => L-Aspartate 4-semialdehyde. L-Aspartate 4-semialdehyde + Orthophosphate + NADP+ <=> 4-Phospho-L-aspartate + NADPH + H+ (R02291, EC 1.2.1.11). Catalysed by aspartate-semialdehyde dehydrogenase: asd (Sinf_0957).
Step 3: L-Aspartate 4-semialdehyde => (2S,4S)-4-Hydroxy-2,3,4,5-tetrahydrodipicolinate. L-Aspartate 4-semialdehyde + Pyruvate <=> (2S,4S)-4-Hydroxy-2,3,4,5-tetrahydrodipicolinate + H2O (R10147, EC 4.3.3.7). Catalysed by 4-hydroxy-tetrahydrodipicolinate synthase: dapA (Sinf_0956).
Step 4: (2S,4S)-4-Hydroxy-2,3,4,5-tetrahydrodipicolinate => 2,3,4,5-Tetrahydrodipicolinate. 2,3,4,5-Tetrahydrodipicolinate + NAD+ + H2O <=> (2S,4S)-4-Hydroxy-2,3,4,5-tetrahydrodipicolinate + NADH + H+ (R04198, EC 1.17.1.8). Catalysed by 4-hydroxy-tetrahydrodipicolinate reductase: dapB (Sinf_1128). Alternatively: 2,3,4,5-Tetrahydrodipicolinate + NADP+ + H2O <=> (2S,4S)-4-Hydroxy-2,3,4,5-tetrahydrodipicolinate + NADPH + H+ (R04199, EC 1.17.1.8). Catalysed by 4-hydroxy-tetrahydrodipicolinate reductase: dapB.
Step 5: 2,3,4,5-Tetrahydrodipicolinate => N-Acetyl-L-2-amino-6-oxopimelate. Reaction R04364. No gene is listed for this step.
Step 6: N-Acetyl-L-2-amino-6-oxopimelate => N6-Acetyl-LL-2,6-diaminoheptanedioate. N6-Acetyl-LL-2,6-diaminoheptanedioate + 2-Oxoglutarate <=> N-Acetyl-L-2-amino-6-oxopimelate + L-Glutamate (R04467, EC 2.6.1.-). Catalysed by aminotransferase: Sinf_0022.
Step 7: N6-Acetyl-LL-2,6-diaminoheptanedioate <=> LL-2,6-Diaminoheptanedioate. N6-Acetyl-LL-2,6-diaminoheptanedioate + H2O <=> Acetate + LL-2,6-Diaminoheptanedioate (R02733, EC 3.5.1.47). Catalysed by N-acetyldiaminopimelate deacetylase: Sinf_1838.
Step 8: LL-2,6-Diaminoheptanedioate <=> meso-2,6-Diaminoheptanedioate. Reaction R02735. No gene is listed for this step.
Step 9: meso-2,6-Diaminoheptanedioate => L-Lysine. meso-2,6-Diaminoheptanedioate <=> L-Lysine + CO2 (R00451, EC 4.1.1.20). Catalysed by diaminopimelate decarboxylase: lysA (Sinf_1540).

Lysine biosynthesis, succinyl-DAP pathway, aspartate => lysine (module M00016, partly present):
Step 1: L-Aspartate => 4-Phospho-L-aspartate. Reaction R00480 (Sinf_0311), as in step 1 of module M00525.
Step 2: 4-Phospho-L-aspartate => L-Aspartate 4-semialdehyde. Reaction R02291 (asd), as in step 2 of module M00525.
Step 3: L-Aspartate 4-semialdehyde => (2S,4S)-4-Hydroxy-2,3,4,5-tetrahydrodipicolinate. Reaction R10147 (dapA), as in step 3 of module M00525.
Step 4: (2S,4S)-4-Hydroxy-2,3,4,5-tetrahydrodipicolinate => 2,3,4,5-Tetrahydrodipicolinate. Reaction R04198 (dapB), as in step 4 of module M00525. Alternatively: Reaction R04199 (dapB), as in step 4 of module M00525.
Step 5: 2,3,4,5-Tetrahydrodipicolinate => N-Succinyl-2-L-amino-6-oxoheptanedioate. Succinyl-CoA + 2,3,4,5-Tetrahydrodipicolinate + H2O <=> CoA + N-Succinyl-2-L-amino-6-oxoheptanedioate (R04365, EC 2.3.1.117). Catalysed by 2,3,4,5-tetrahydropyridine-2,6-dicarboxylate N-succinyltransferase: dapD (Sinf_1839).
Step 6: N-Succinyl-2-L-amino-6-oxoheptanedioate <=> N-Succinyl-LL-2,6-diaminoheptanedioate. N-Succinyl-LL-2,6-diaminoheptanedioate + 2-Oxoglutarate <=> N-Succinyl-2-L-amino-6-oxoheptanedioate + L-Glutamate (R04475, EC 2.6.1.17). Catalysed by acetylornithine/N-succinyldiaminopimelate aminotransferase: argD (Sinf_0569).
Step 7: N-Succinyl-LL-2,6-diaminoheptanedioate => LL-2,6-Diaminoheptanedioate. Reaction R02734. No gene is listed for this step.
Step 8: LL-2,6-Diaminoheptanedioate <=> meso-2,6-Diaminoheptanedioate. Reaction R02735. No gene is listed for this step.
Step 9: meso-2,6-Diaminoheptanedioate => L-Lysine. Reaction R00451 (lysA), as in step 9 of module M00525.

Further reactions:
- UDP-N-acetylmuramoyl-L-alanyl-gamma-D-glutamyl-meso-2,6-diaminopimelate => UDP-N-acetylmuramoyl-L-alanyl-D-glutamyl-6-carboxy-L-lysyl-D-alanyl-D-alanine. ATP + UDP-N-acetylmuramoyl-L-alanyl-gamma-D-glutamyl-meso-2,6-diaminopimelate + D-Alanyl-D-alanine <=> ADP + Orthophosphate + UDP-N-acetylmuramoyl-L-alanyl-D-glutamyl-6-carboxy-L-lysyl-D-alanyl-D-alanine (R04617, EC 6.3.2.10). Catalysed by UDP-N-acetylmuramoyl-tripeptide--D-alanyl-D-alanine ligase: murF (Sinf_0534).
- L-Homoserine <=> L-Aspartate 4-semialdehyde. L-Homoserine + NAD+ <=> L-Aspartate 4-semialdehyde + NADH + H+ (R01773, EC 1.1.1.3). Catalysed by homoserine dehydrogenase: hom (Sinf_1071).
- L-Homoserine <=> L-Aspartate 4-semialdehyde. L-Homoserine + NADP+ <=> L-Aspartate 4-semialdehyde + NADPH + H+ (R01775, EC 1.1.1.3). Catalysed by homoserine dehydrogenase: hom.
